# Protein homeostasis > ubiquitin-proteasome system > ubiquitin-fold protein conjugation > Cullin-based ubiquitylation complexes > CUL3-BTB E3 ubiquitin ligase complexes > BTB/POZ substrate adaptor activities > substate adaptor (BPH1)

Organism: Dioscorea dumetorum
Source: MapMan bin assignment (PLAZA 5.0)

Genes assigned to this bin (2):
- DDU002G0368
- DDU335G0010

Identifier: 19.2.2.8.2.2.5
Parent bin: Protein homeostasis > ubiquitin-proteasome system > ubiquitin-fold protein conjugation > Cullin-based ubiquitylation complexes > CUL3-BTB E3 ubiquitin ligase complexes > BTB/POZ substrate adaptor activities
